L-homocysteine biosynthesis in Ammonifex degensii KC4

Class: Amino-acid biosynthesis. Proteins placed by automatic annotation (unreviewed entries).

Sub-pathway: L-homocysteine from S-adenosyl-L-homocysteine
Step 1 of 1: adenosylhomocysteinase (EC 3.13.2.1). Genes: ahcY (Adeg_0965, C9RCX3)
  S-adenosyl-L-homocysteine + H2O = L-homocysteine + adenosine [RHEA:21708]
